One subsystem of EMBL GEMs Nocardia takedensis NBRC 100417, a genome-scale metabolic model of Nocardia takedensis NBRC 100417: 83 reactions and 23 genes.
The model file names no subsystems; reactions are grouped by the subsystem or pathway that their identifiers have in BiGG, VMH, KEGG or MetaCyc, so a group may be only a fragment of its pathway.

1. 2-acyl-glycerophospho-ethanolamine acyltransferase (n-C12:0)
   2-Acyl-sn-glycero-3-phosphoethanolamine (n-C12:0) + ATP + Dodecanoate (n-C12:0) => AMP + Phosphatidylethanolamine (didodecanoyl, n-C12:0) + Diphosphate  (cytosol)
   Genes: WP_051029450.1 or WP_083911292.1 or WP_085999430.1

2. 2-acyl-glycerophospho-ethanolamine acyltransferase (n-C14:0)
   2-Acyl-sn-glycero-3-phosphoethanolamine (n-C14:0) + ATP + Tetradecanoate (n-C14:0) => AMP + Phosphatidylethanolamine (ditetradecanoyl, n-C14:0) + Diphosphate  (cytosol)
   Genes: WP_051029450.1 or WP_083911292.1 or WP_085999430.1

3. 2-acyl-glycerophospho-glycerol acyltransferase (n-C12:0)
   2-Acyl-sn-glycero-3-phosphoglycerol (n-C12:0) + ATP + Dodecanoate (n-C12:0) => AMP + Phosphatidylglycerol (didodecanoyl, n-C12:0) + Diphosphate  (cytosol)
   Genes: WP_051029450.1 or WP_083911292.1 or WP_085999430.1

4. 2-acyl-glycerophospho-glycerol acyltransferase (n-C14:0)
   2-Acyl-sn-glycero-3-phosphoglycerol (n-C14:0) + ATP + Tetradecanoate (n-C14:0) => AMP + Phosphatidylglycerol (ditetradecanoyl, n-C14:0) + Diphosphate  (cytosol)
   Genes: WP_051029450.1 or WP_083911292.1 or WP_085999430.1

5. Acyl-(acyl carrier protein):phosphate acyltransferase (C18:0)
   H+ + Octadecanoyl-ACP (n-C18:0ACP) + Phosphate => Acyl carrier protein + Octadecanoyl-phosphate (n-C18:0)  (cytosol)

6. Acylphosphatase (C18:0)
   H2O + Octadecanoyl-phosphate (n-C18:0) => 2 H+ + Octadecanoate (n-C18:0) + Phosphate  (cytosol)
   Genes: WP_083911514.1

7. 2-acyl-glycerophospho-ethanolamine acyltransferase (n-C18:0), EC 2.3.1.40
   2-Acyl-sn-glycero-3-phosphoethanolamine (n-C18:0) + ATP + Octadecanoate (n-C18:0) => AMP + Phosphatidylethanolamine (dioctadecanoyl, n-C18:0) + Diphosphate  (cytosol)
   Genes: WP_051029450.1 or WP_083911292.1 or WP_085999430.1

8. 2-acyl-glycerophospho-glycerol acyltransferase (n-C18:0)
   2-Acyl-sn-glycero-3-phosphoglycerol (n-C18:0) + ATP + Octadecanoate (n-C18:0) => AMP + Phosphatidylglycerol (dioctadecanoyl, n-C18:0) + Diphosphate  (cytosol)
   Genes: WP_051029450.1 or WP_083911292.1 or WP_085999430.1

9. Acyl-(acyl carrier protein):phosphate acyltransferase (C18:1)
   H+ + Cis-octadec-11-enoyl-[acyl-carrier protein] (n-C18:1) + Phosphate => Acyl carrier protein + Octadecanoyl-phosphate (n-C18:1)  (cytosol)

10. Acylphosphatase (C18:1)
   H2O + Octadecanoyl-phosphate (n-C18:1) => 2 H+ + Octadecenoate (n-C18:1) + Phosphate  (cytosol)
   Genes: WP_083911514.1

11. 2-acyl-glycerophospho-ethanolamine acyltransferase (n-C18:1)
   2-Acyl-sn-glycero-3-phosphoethanolamine (n-C18:1) + ATP + Octadecenoate (n-C18:1) => AMP + Phosphatidylethanolamine (dioctadec-11-enoyl, n-C18:1) + Diphosphate  (cytosol)
   Genes: WP_051029450.1 or WP_083911292.1 or WP_085999430.1

12. 2-acyl-glycerophospho-glycerol acyltransferase (n-C18:1)
   2-Acyl-sn-glycero-3-phosphoglycerol (n-C18:1) + ATP + Octadecenoate (n-C18:1) => AMP + Phosphatidylglycerol (dioctadec-11-enoyl, n-C18:1) + Diphosphate  (cytosol)
   Genes: WP_051029450.1 or WP_083911292.1 or WP_085999430.1

13. Diacylglycerol kinase (n-C16:0), EC 2.7.1.107
   1,2-Diacyl-sn-glycerol (dihexadecanoyl, n-C16:0) + ATP => ADP + H+ + 1,2-dihexadecanoyl-sn-glycerol 3-phosphate  (cytosol)
   Genes: WP_083911640.1

14. CDP-diacylglycerol synthetase (n-C16:0), EC 2.7.7.41
   CTP + H+ + 1,2-dihexadecanoyl-sn-glycerol 3-phosphate => CDP-1,2-dihexadecanoylglycerol + Diphosphate  (cytosol)
   Genes: WP_040708669.1 or WP_085999357.1

15. CDPPT160
   CDP-1,2-dihexadecanoylglycerol + Myo-Inositol => CMP + H+ + Phosphatidyl 1D myo inositol  (cytosol)
   Genes: WP_040710138.1

16. Phosphatidylglycerol synthase (n-C16:0), EC 2.7.8.5
   CDP-1,2-dihexadecanoylglycerol + Glycerol 3-phosphate => CMP + H+ + Phosphatidylglycerophosphate (dihexadecanoyl, n-C16:0)  (cytosol)
   Genes: WP_083911331.1 or WP_083911483.1

17. Phosphatidylserine syntase (n-C16:0), EC 2.7.8.8
   CDP-1,2-dihexadecanoylglycerol + L-Serine => CMP + H+ + Phosphatidylserine (dihexadecanoyl, n-C16:0)  (cytosol)
   Genes: WP_040710689.1

18. Phosphatidylserine decarboxylase (n-C16:0), EC 4.1.1.65
   H+ + Phosphatidylserine (dihexadecanoyl, n-C16:0) => CO2 + Phosphatidylethanolamine (dihexadecanoyl, n-C16:0)  (cytosol)
   Genes: WP_040710691.1

19. Lysophospholipase L2 (2-acylglycerophosphotidate, n-C14:1), EC 3.1.1.5
   2-tetradec-7-enoyl-sn-glycerol 3-phosphate + H2O => Glycerol 3-phosphate + 2 H+ + Tetradecenoate (n-C14:1)  (cytosol)

20. Glycerol-3-phosphate acyltransferase (C12:0), EC 2.3.1.15
   Dodecanoyl-ACP (n-C12:0ACP) + Glycerol 3-phosphate => 1-dodecanoyl-sn-glycerol 3-phosphate + Acyl carrier protein  (cytosol)

21. 1-tetradecanoyl-sn-glycerol 3-phosphate O-acyltransferase (n-C12:0), EC 2.3.1.51
   1-dodecanoyl-sn-glycerol 3-phosphate + Dodecanoyl-ACP (n-C12:0ACP) => Acyl carrier protein + 1,2-didodecanoyl-sn-glycerol 3-phosphate  (cytosol)
   Genes: WP_040710539.1

22. CDP-diacylglycerol synthetase (n-C12:0), EC 2.7.7.41
   CTP + H+ + 1,2-didodecanoyl-sn-glycerol 3-phosphate => CDP-1,2-didodecanoylglycerol + Diphosphate  (cytosol)
   Genes: WP_040708669.1

23. CDP-Diacylglycerol pyrophostatase (n-C12:0), EC 3.6.1.26
   CDP-1,2-didodecanoylglycerol + H2O => CMP + 2 H+ + 1,2-didodecanoyl-sn-glycerol 3-phosphate  (cytosol)

24. Glycerol-3-phosphate acyltransferase (C14:0), EC 2.3.1.15
   Glycerol 3-phosphate + Myristoyl-ACP (n-C14:0ACP) => 1-tetradecanoyl-sn-glycerol 3-phosphate + Acyl carrier protein  (cytosol)

25. 1-tetradecanoyl-sn-glycerol 3-phosphate O-acyltransferase (n-C14:0), EC 2.3.1.51
   1-tetradecanoyl-sn-glycerol 3-phosphate + Myristoyl-ACP (n-C14:0ACP) => Acyl carrier protein + 1,2-ditetradecanoyl-sn-glycerol 3-phosphate  (cytosol)
   Genes: WP_040710539.1

26. CDP-diacylglycerol synthetase (n-C14:0), EC 2.7.7.41
   CTP + H+ + 1,2-ditetradecanoyl-sn-glycerol 3-phosphate => CDP-1,2-ditetradecanoylglycerol + Diphosphate  (cytosol)
   Genes: WP_040708669.1

27. CDP-Diacylglycerol pyrophostatase (n-C14:0), EC 3.6.1.26
   CDP-1,2-ditetradecanoylglycerol + H2O => CMP + 2 H+ + 1,2-ditetradecanoyl-sn-glycerol 3-phosphate  (cytosol)

28. Glycerol-3-phosphate acyltransferase (C14:1), EC 2.3.1.15
   Glycerol 3-phosphate + Cis-tetradec-7-enoyl-[acyl-carrier protein] (n-C14:1) => 1-tetradec-7-enoyl-sn-glycerol 3-phosphate + Acyl carrier protein  (cytosol)

29. 1-tetradec-7-enoyl-sn-glycerol 3-phosphate O-acyltransferase (n-C14:1), EC 2.3.1.51
   1-tetradec-7-enoyl-sn-glycerol 3-phosphate + Cis-tetradec-7-enoyl-[acyl-carrier protein] (n-C14:1) => Acyl carrier protein + 1,2-ditetradec-7-enoyl-sn-glycerol 3-phosphate  (cytosol)
   Genes: WP_040710539.1

30. Glycerol-3-phosphate acyltransferase (C16:0), EC 2.3.1.15
   Glycerol 3-phosphate + Palmitoyl-ACP (n-C16:0ACP) => 1-hexadecanoyl-sn-glycerol 3-phosphate + Acyl carrier protein  (cytosol)
   Genes: WP_040704075.1

31. 1-hexadecanoyl-sn-glycerol 3-phosphate O-acyltransferase (n-C16:0), EC 2.3.1.51
   1-hexadecanoyl-sn-glycerol 3-phosphate + Palmitoyl-ACP (n-C16:0ACP) => Acyl carrier protein + 1,2-dihexadecanoyl-sn-glycerol 3-phosphate  (cytosol)
   Genes: WP_040705792.1 or WP_040710539.1 or WP_051028886.1

32. Glycerol-3-phosphate acyltransferase (C16:1), EC 2.3.1.15
   Glycerol 3-phosphate + Cis-hexadec-9-enoyl-[acyl-carrier protein] (n-C16:1) => 1-hexadec-9-enoyl-sn-glycerol 3-phosphate + Acyl carrier protein  (cytosol)

33. 1-hexadec-7-enoyl-sn-glycerol 3-phosphate O-acyltransferase (n-C16:1), EC 2.3.1.51
   1-hexadec-9-enoyl-sn-glycerol 3-phosphate + Cis-hexadec-9-enoyl-[acyl-carrier protein] (n-C16:1) => Acyl carrier protein + 1,2-dihexadec-9-enoyl-sn-glycerol 3-phosphate  (cytosol)
   Genes: WP_040710539.1

34. CDP-diacylglycerol synthetase (n-C16:1), EC 2.7.7.41
   CTP + H+ + 1,2-dihexadec-9-enoyl-sn-glycerol 3-phosphate => CDP-1,2-dihexadec-9-enoylglycerol + Diphosphate  (cytosol)
   Genes: WP_040708669.1

35. CDP-Diacylglycerol pyrophostatase (n-C16:1), EC 3.6.1.26
   CDP-1,2-dihexadec-9-enoylglycerol + H2O => CMP + 2 H+ + 1,2-dihexadec-9-enoyl-sn-glycerol 3-phosphate  (cytosol)

36. Glycerol-3-phosphate acyltransferase (C18:0), EC 2.3.1.15
   Glycerol 3-phosphate + Octadecanoyl-ACP (n-C18:0ACP) => 1-octadecanoyl-sn-glycerol 3-phosphate + Acyl carrier protein  (cytosol)

37. 1-octadecanoyl-sn-glycerol 3-phosphate O-acyltransferase (n-C18:0), EC 2.3.1.51
   1-octadecanoyl-sn-glycerol 3-phosphate + Octadecanoyl-ACP (n-C18:0ACP) => Acyl carrier protein + 1,2-dioctadecanoyl-sn-glycerol 3-phosphate  (cytosol)
   Genes: WP_040710539.1

38. CDP-diacylglycerol synthetase (n-C18:0), EC 2.7.7.41
   CTP + H+ + 1,2-dioctadecanoyl-sn-glycerol 3-phosphate => CDP-1,2-dioctadecanoylglycerol + Diphosphate  (cytosol)
   Genes: WP_040708669.1

39. Phosphatidylserine syntase (n-C18:0), EC 2.7.8.8
   CDP-1,2-dioctadecanoylglycerol + L-Serine => CMP + H+ + Phosphatidylserine (dioctadecanoyl, n-C18:0)  (cytosol)
   Genes: WP_040710689.1

40. Phosphatidylserine decarboxylase (n-C18:0), EC 4.1.1.65
   H+ + Phosphatidylserine (dioctadecanoyl, n-C18:0) => CO2 + Phosphatidylethanolamine (dioctadecanoyl, n-C18:0)  (cytosol)
   Genes: WP_040710691.1

41. Glycerol-3-phosphate acyltransferase (C18:1), EC 2.3.1.15
   Glycerol 3-phosphate + Cis-octadec-11-enoyl-[acyl-carrier protein] (n-C18:1) => 1-octadec-11-enoyl-sn-glycerol 3-phosphate + Acyl carrier protein  (cytosol)

42. 1-octadec-7-enoyl-sn-glycerol 3-phosphate O-acyltransferase (n-C18:1), EC 2.3.1.51
   1-octadec-11-enoyl-sn-glycerol 3-phosphate + Cis-octadec-11-enoyl-[acyl-carrier protein] (n-C18:1) => Acyl carrier protein + 1,2-dioctadec-11-enoyl-sn-glycerol 3-phosphate  (cytosol)
   Genes: WP_040710539.1

43. CDP-diacylglycerol synthetase (n-C18:1), EC 2.7.7.41
   CTP + H+ + 1,2-dioctadec-11-enoyl-sn-glycerol 3-phosphate => CDP-1,2-dioctadec-11-enoylglycerol + Diphosphate  (cytosol)
   Genes: WP_040708669.1

44. CDP-Diacylglycerol pyrophostatase (n-C18:1), EC 3.6.1.26
   CDP-1,2-dioctadec-11-enoylglycerol + H2O => CMP + 2 H+ + 1,2-dioctadec-11-enoyl-sn-glycerol 3-phosphate  (cytosol)

45. Glycerol-3-phosphate dehydrogenase (NAD), EC 1.1.1.94
   Glycerol 3-phosphate + NAD+ <=> Dihydroxyacetone phosphate + H+ + NADH  (cytosol)
   Genes: WP_040704662.1 or WP_040705128.1 or WP_040708890.1 or WP_040711596.1

46. 2-acyl-glycerophospho-ethanolamine acyltransferase (n-C14:1)
   2-Acyl-sn-glycero-3-phosphoethanolamine (n-C14:1) + ATP + Tetradecenoate (n-C14:1) => AMP + Phosphatidylethanolamine (ditetradec-7-enoyl, n-C14:1) + Diphosphate  (cytosol)
   Genes: WP_051029450.1 or WP_083911292.1 or WP_085999430.1

47. 2-acyl-glycerophospho-glycerol acyltransferase (n-C14:1)
   2-Acyl-sn-glycero-3-phosphoglycerol (n-C14:1) + ATP + Tetradecenoate (n-C14:1) => AMP + Phosphatidylglycerol (ditetradec-7-enoyl, n-C14:1) + Diphosphate  (cytosol)
   Genes: WP_051029450.1 or WP_083911292.1 or WP_085999430.1

48. Lysophospholipase L2 (2-acylglycerophosphotidate, n-C16:1)
   2-hexadec-9-enoyl-sn-glycerol 3-phosphate + H2O => Glycerol 3-phosphate + 2 H+ + Hexadecenoate (n-C16:1)  (cytosol)

49. 2-acyl-glycerophospho-glycerol acyltransferase (n-C16:1)
   2-Acyl-sn-glycero-3-phosphoglycerol (n-C16:1) + ATP + Hexadecenoate (n-C16:1) => AMP + Phosphatidylglycerol (dihexadec-9-enoyl, n-C16:1) + Diphosphate  (cytosol)
   Genes: WP_051029450.1 or WP_083911292.1 or WP_085999430.1

50. Lysophospholipase L2 (2-acylglycerophosphoethanolamine, n-C16:0), EC 3.1.1.5
   2-Acyl-sn-glycero-3-phosphoethanolamine (n-C16:0) + H2O => Sn-Glycero-3-phosphoethanolamine + H+ + Hexadecanoate (n-C16:0)  (cytosol)
   Genes: WP_040705723.1

51. Glycerophosphodiester phosphodiesterase (Glycerophosphoethanolamine), EC 3.1.4.46
   Sn-Glycero-3-phosphoethanolamine + H2O => Ethanolamine + Glycerol 3-phosphate + H+  (cytosol)
   Genes: WP_040703229.1

52. 2-acyl-glycerophospho-ethanolamine acyltransferase (n-C16:0), EC 2.3.1.40
   2-Acyl-sn-glycero-3-phosphoethanolamine (n-C16:0) + ATP + Hexadecanoate (n-C16:0) => AMP + Phosphatidylethanolamine (dihexadecanoyl, n-C16:0) + Diphosphate  (cytosol)
   Genes: WP_051029450.1 or WP_083911292.1 or WP_085999430.1

53. 2-acyl-glycerophospho-glycerol acyltransferase (n-C16:0)
   2-Acyl-sn-glycero-3-phosphoglycerol (n-C16:0) + ATP + Hexadecanoate (n-C16:0) => AMP + Phosphatidylglycerol (dihexadecanoyl, n-C16:0) + Diphosphate  (cytosol)
   Genes: WP_051029450.1 or WP_083911292.1 or WP_085999430.1

54. Lysophospholipase L2 (2-acylglycerophosphoethanolamine, n-C18:0), EC 3.1.1.5
   2-Acyl-sn-glycero-3-phosphoethanolamine (n-C18:0) + H2O => Sn-Glycero-3-phosphoethanolamine + H+ + Octadecanoate (n-C18:0)  (cytosol)
   Genes: WP_040705723.1

55. Phosphatidylglycerol phosphate phosphatase (periplasm, n-C16:0), EC 3.1.3.27
   H2O + Phosphatidylglycerophosphate (dihexadecanoyl, n-C16:0) => Phosphatidylglycerol (dihexadecanoyl, n-C16:0) + Phosphate  (periplasm)

56. Cardiolipin synthase (periplasmic, n-C16:0)
   2 Phosphatidylglycerol (dihexadecanoyl, n-C16:0) <=> Cardiolipin (tetrahexadecanoyl, n-C16:0) + Glycerol  (periplasm)
   Genes: WP_083911925.1

57. Cardiolipin hydrolase (periplasm, n-C16:0)
   Cardiolipin (tetrahexadecanoyl, n-C16:0) + H2O => H+ + 1,2-dihexadecanoyl-sn-glycerol 3-phosphate + Phosphatidylglycerol (dihexadecanoyl, n-C16:0)  (periplasm)

58. Phosphatidate phosphatase (periplasmic, n-C16:0), EC 3.1.3.4
   H2O + 1,2-dihexadecanoyl-sn-glycerol 3-phosphate => 1,2-Diacyl-sn-glycerol (dihexadecanoyl, n-C16:0) + Phosphate  (periplasm)

59. Phospholipase A1 (phosphatidylglycerol, n-C16:0) (periplasm)
   H2O + Phosphatidylglycerol (dihexadecanoyl, n-C16:0) => 2-Acyl-sn-glycero-3-phosphoglycerol (n-C16:0) + H+ + Hexadecanoate (n-C16:0)  (periplasm)

60. Phospholipase A1 (phosphatidate, n-C14:1) (periplasm), EC 3.1.1.32
   H2O + 1,2-ditetradec-7-enoyl-sn-glycerol 3-phosphate => 2-tetradec-7-enoyl-sn-glycerol 3-phosphate + Tetradecenoate (n-C14:1)  (periplasm)

61. Phospholipase A1 (phosphatidate, n-C16:1) (periplasm)
   H2O + 1,2-dihexadec-9-enoyl-sn-glycerol 3-phosphate => 2-hexadec-9-enoyl-sn-glycerol 3-phosphate + Hexadecenoate (n-C16:1)  (periplasm)

62. Phospholipase A1 (phosphatidylethanolamine, n-C12:0) (periplasm)
   H2O + Phosphatidylethanolamine (didodecanoyl, n-C12:0) => 2-Acyl-sn-glycero-3-phosphoethanolamine (n-C12:0) + Dodecanoate (n-C12:0) + H+  (periplasm)

63. Phospholipase A1 (phosphatidylethanolamine, n-C14:0) (periplasm)
   H2O + Phosphatidylethanolamine (ditetradecanoyl, n-C14:0) => 2-Acyl-sn-glycero-3-phosphoethanolamine (n-C14:0) + H+ + Tetradecanoate (n-C14:0)  (periplasm)

64. Phospholipase A1 (phosphatidylethanolamine, n-C14:1) (periplasm)
   H2O + Phosphatidylethanolamine (ditetradec-7-enoyl, n-C14:1) => 2-Acyl-sn-glycero-3-phosphoethanolamine (n-C14:1) + H+ + Tetradecenoate (n-C14:1)  (periplasm)

65. Phospholipase A1 (phosphatidylethanolamine, n-C16:0) (periplasm), EC 3.1.1.32
   H2O + Phosphatidylethanolamine (dihexadecanoyl, n-C16:0) => 2-Acyl-sn-glycero-3-phosphoethanolamine (n-C16:0) + H+ + Hexadecanoate (n-C16:0)  (periplasm)

66. Phospholipase A1 (phosphatidylethanolamine, n-C18:0) (periplasm), EC 3.1.1.32
   H2O + Phosphatidylethanolamine (dioctadecanoyl, n-C18:0) => 2-Acyl-sn-glycero-3-phosphoethanolamine (n-C18:0) + H+ + Octadecanoate (n-C18:0)  (periplasm)

67. Phospholipase A1 (phosphatidylethanolamine, n-C18:1) (periplasm)
   H2O + Phosphatidylethanolamine (dioctadec-11-enoyl, n-C18:1) => 2-Acyl-sn-glycero-3-phosphoethanolamine (n-C18:1) + H+ + Octadecenoate (n-C18:1)  (periplasm)

68. Phospholipase A1 (phosphatidylglycerol, n-C12:0) (periplasm)
   H2O + Phosphatidylglycerol (didodecanoyl, n-C12:0) => 2-Acyl-sn-glycero-3-phosphoglycerol (n-C12:0) + Dodecanoate (n-C12:0) + H+  (periplasm)

69. Phospholipase A1 (phosphatidylglycerol, n-C14:0) (periplasm)
   H2O + Phosphatidylglycerol (ditetradecanoyl, n-C14:0) => 2-Acyl-sn-glycero-3-phosphoglycerol (n-C14:0) + H+ + Tetradecanoate (n-C14:0)  (periplasm)

70. Phospholipase A1 (phosphatidylglycerol, n-C14:1) (periplasm)
   H2O + Phosphatidylglycerol (ditetradec-7-enoyl, n-C14:1) => 2-Acyl-sn-glycero-3-phosphoglycerol (n-C14:1) + H+ + Tetradecenoate (n-C14:1)  (periplasm)

71. Phospholipase A1 (phosphatidylglycerol, n-C16:1) (periplasm)
   H2O + Phosphatidylglycerol (dihexadec-9-enoyl, n-C16:1) => 2-Acyl-sn-glycero-3-phosphoglycerol (n-C16:1) + H+ + Hexadecenoate (n-C16:1)  (periplasm)

72. Phospholipase A1 (phosphatidylglycerol, n-C18:0) (periplasm)
   H2O + Phosphatidylglycerol (dioctadecanoyl, n-C18:0) => 2-Acyl-sn-glycero-3-phosphoglycerol (n-C18:0) + H+ + Octadecanoate (n-C18:0)  (periplasm)

73. Phospholipase A1 (phosphatidylglycerol, n-C18:1) (periplasm)
   H2O + Phosphatidylglycerol (dioctadec-11-enoyl, n-C18:1) => 2-Acyl-sn-glycero-3-phosphoglycerol (n-C18:1) + H+ + Octadecenoate (n-C18:1)  (periplasm)

74. Phospholipase A2 (phosphatidate, n-C12:0) (periplasm), EC 3.1.1.4
   H2O + 1,2-didodecanoyl-sn-glycerol 3-phosphate => 1-dodecanoyl-sn-glycerol 3-phosphate + Dodecanoate (n-C12:0) + H+  (periplasm)

75. Lysophospholipase L1 (2-acylglycerophosphotidate, n-C12:0) (periplasm), EC 3.1.1.5
   1-dodecanoyl-sn-glycerol 3-phosphate + H2O => Dodecanoate (n-C12:0) + Glycerol 3-phosphate + H+  (periplasm)

76. Phospholipase A2 (phosphatidate, n-C14:0) (periplasm), EC 3.1.1.4
   H2O + 1,2-ditetradecanoyl-sn-glycerol 3-phosphate => 1-tetradecanoyl-sn-glycerol 3-phosphate + H+ + Tetradecanoate (n-C14:0)  (periplasm)

77. Lysophospholipase L1 (2-acylglycerophosphotidate, n-C14:0) (periplasm), EC 3.1.1.5
   1-tetradecanoyl-sn-glycerol 3-phosphate + H2O => Glycerol 3-phosphate + H+ + Tetradecanoate (n-C14:0)  (periplasm)

78. Phospholipase A2 (phosphatidate, n-C18:1) (periplasm)
   H2O + 1,2-dioctadec-11-enoyl-sn-glycerol 3-phosphate => 1-octadec-11-enoyl-sn-glycerol 3-phosphate + H+ + Octadecenoate (n-C18:1)  (periplasm)

79. Lysophospholipase L1 (2-acylglycerophosphotidate, n-C18:1) (periplasm)
   1-octadec-11-enoyl-sn-glycerol 3-phosphate + H2O => Glycerol 3-phosphate + H+ + Octadecenoate (n-C18:1)  (periplasm)

80. CDP-Diacylglycerol pyrophostatase (C16:0, C19:0)
   H2O + Cdp diacylglycerol (C16:0, C19:0) => CMP + 2 H+ + 1,2-sn-glycerol 3-phosphate  (cytosol)

81. CDP-diacylglycerol synthetase (C16:0, C19:0)
   CTP + H+ + 1,2-sn-glycerol 3-phosphate => Diphosphate + Cdp diacylglycerol (C16:0, C19:0)  (cytosol)
   Genes: WP_085999357.1

82. CDAPPA190
   H2O + Cdp diacylglycerol (C19:0, C19:0) => CMP + 2 H+ + 1,2-sn-glycerol 3-phosphate  (cytosol)

83. DASYN190190
   CTP + H+ + 1,2-sn-glycerol 3-phosphate => Diphosphate + Cdp diacylglycerol (C19:0, C19:0)  (cytosol)
   Genes: WP_085999357.1

Subsystem: Glycerophospholipid metabolism